# Protein export - Haemophilus influenzae 10810 (serotype b)
KEGG pathway hiu03060
Organism: Haemophilus influenzae 10810 (serotype b) (Prokaryotes > Bacteria > other Gammaproteobacteria > Haemophilus)
Projected from a reference pathway through KEGG orthologs, so not all of it need apply to this organism.
Class: Genetic Information Processing > Folding, sorting and degradation

[Genes]
  HIB_09300: preprotein translocase membrane subunit [K03076]
  HIB_08470: preprotein translocase membrane subunit [K03073]
  HIB_05540: preprotein translocase membrane subunit [K03075]
  HIB_02950: SecYEG protein translocase auxillary subunit [K03072]
  HIB_02960: SecYEG protein translocase auxillary subunit [K03074]
  HIB_02940: SecYEG protein translocase auxillary subunit [K03210]
  HIB_11400: cytoplasmic insertase into membrane protein, Sec system [K03217]
  HIB_10410: preprotein translocase subunit, ATPase [K03070; EC 7.4.2.8]
  HIB_08750: protein export chaperone [K03071]
  HIB_01640: Signal Recognition Particle (SRP) component with 4.5S RNA (ffs) [K03106; EC 3.6.5.4]
  HIB_08990: cell division protein FtsY [K03110]
  HIB_02380: TatABCE protein translocation system subunit [K03116]
  HIB_02390: TatABCE protein translocation system subunit [K03117]
  HIB_02400: TatABCE protein translocation system subunit [K03118]
  HIB_00150: leader peptidase (signal peptidase I) [K03100; EC 3.4.21.89]
  lspA (HIB_11440): lipoprotein signal peptidase (ec 3.4.23.36) (prolipoprotein signal peptidase) (signal peptidase ii) (spase ii) [K03101; EC 3.4.23.36]
